Organism: Paraoerskovia marina. Proteins placed by automatic annotation (unreviewed entries).

Sub-pathway: UMP from uracil
Step 1 of 1: uracil phosphoribosyltransferase (EC 2.4.2.9). Genes: upp (SAMN04489860_0798, A0A1H1PGI6)
  UMP + diphosphate = 5-phospho-alpha-D-ribose 1-diphosphate + uracil [RHEA:13017]

Pathway: UMP biosynthesis via salvage pathway (pyrimidine metabolism) in Paraoerskovia marina.
